A KEGG organism pathway
Organism: Pseudomonas silesiensis (Prokaryotes > Bacteria > other Gammaproteobacteria > Pseudomonas)
Projected from a reference pathway through KEGG orthologs, so not all of it need apply to this organism.

## Genes
- PMA3_13335: Ku protein [K10979]
- ligD (PMA3_17285): ATP-dependent DNA ligase [K01971; EC 6.5.1.1]

This pathway is Non-homologous end-joining - Pseudomonas silesiensis.
KEGG pathway psil03450
Class: Genetic Information Processing > Replication and repair

Nonhomologous end joining (NHEJ) eliminates DNA double-strand breaks (DSBs) by direct ligation. NHEJ involves binding of the KU heterodimer to double-stranded DNA ends, recruitment of DNA-PKcs (MRX complex in yeast), processing of ends, and recruitment of the DNA ligase IV (LIG4)-XRCC4 complex, which brings about ligation. A recent study shows that bacteria accomplish NHEJ using just two proteins (Ku and DNA ligase), whereas eukaryotes require many factors. NHEJ repairs DSBs at all stages of the cell cycle, bringing about the ligation of two DNA DSBs without the need for sequence homology, and so is error-prone.
